Organism: Chlamydomonas reinhardtii
Source: MapMan bin assignment (MapMan 3, JGI v5.5)

PR6 (1):
CHLRE_13g589450v5

MapMan bin: cell > motility > eukaryotes > basal bodies;stress > biotic > PR-proteins
Parent bin: cell > motility > eukaryotes > basal bodies;stress > biotic
Child terms with annotated genes: cell > motility > eukaryotes > basal bodies;stress > biotic > PR-proteins > PR6 (proteinase inhibitors) (1)
